Mismatch repair - Thermotoga maritima MSB8
KEGG pathway tmw03430
Organism: Thermotoga maritima MSB8 (Prokaryotes > Bacteria > Thermotogota > Thermotoga)
Genes are placed on KEGG's reference pathway by orthology. The organism may not use every step.
Class: Genetic Information Processing > Replication and repair

[Genes]
* THMA_1761: DNA mismatch repair protein MutS [K03555]
* THMA_1303: DNA mismatch repair protein MutS [K07456]
* THMA_0018: DNA mismatch repair protein MutL [K03572]
* THMA_1263: ATPase AAA [K03657; EC 5.6.2.4]
* THMA_1812: exodeoxyribonuclease VII [K03601; EC 3.1.11.6]
* THMA_1813: exodeoxyribonuclease VII small subunit [K03602; EC 3.1.11.6]
* THMA_1581: single-stranded DNA exonuclease [K07462; EC 3.1.-.-]
* THMA_0620: single-stranded DNA-binding protein [K03111]
* THMA_0471: DNA polymerase III subunit alpha [K02337; EC 2.7.7.7]
* polC (THMA_0590): DNA polymerase III PolC [K03763; EC 2.7.7.7]
* THMA_0269: DNA polymerase III subunit beta [K02338; EC 2.7.7.7]
* THMA_0701: DNA polymerase III subunits gamma and tau [K02343; EC 2.7.7.7]
* THMA_0790: DNA polymerase III subunit gamma [K02343; EC 2.7.7.7]
* THMA_0182: DNA polymerase III subunit delta [K02340; EC 2.7.7.7]
* THMA_0509: DNA polymerase III subunit epsilon [K02342; EC 2.7.7.7]
* ligA (THMA_0096): NAD-dependent DNA ligase LigA [K01972; EC 6.5.1.2]
